A KEGG organism pathway
Organism: Rhodovulum sp. P5 (Prokaryotes > Bacteria > Alphaproteobacteria > Rhodovulum)
Projected from a reference pathway through KEGG orthologs, so not all of it need apply to this organism.

Reaction sequence 1 (genes listed for only part of it)
Step 1: 5-Phospho-alpha-D-ribose 1-diphosphate <=> 1-(5-Phospho-D-ribosyl)-ATP. 1-(5-Phospho-D-ribosyl)-ATP + Diphosphate <=> ATP + 5-Phospho-alpha-D-ribose 1-diphosphate (R01071, EC 2.4.2.17). Catalysed by ATP phosphoribosyltransferase: RGUI_1603; ATP phosphoribosyltransferase regulatory subunit: RGUI_1604.
Step 2: 1-(5-Phospho-D-ribosyl)-ATP => Phosphoribosyl-AMP. 1-(5-Phospho-D-ribosyl)-ATP + H2O <=> Phosphoribosyl-AMP + Diphosphate (R04035, EC 3.6.1.31). Catalysed by phosphoribosyl-ATP pyrophosphohydrolase: RGUI_3764.
Step 3: Phosphoribosyl-AMP => 5-(5-Phospho-D-ribosylaminoformimino)-1-(5-phosphoribosyl)-imidazole-4-carboxamide. Phosphoribosyl-AMP + H2O <=> 5-(5-Phospho-D-ribosylaminoformimino)-1-(5-phosphoribosyl)-imidazole-4-carboxamide (R04037, EC 3.5.4.19). Catalysed by phosphoribosyl-AMP cyclohydrolase: RGUI_0169.
Step 4: 5-(5-Phospho-D-ribosylaminoformimino)-1-(5-phosphoribosyl)-imidazole-4-carboxamide <=> N-(5'-Phospho-D-1'-ribulosylformimino)-5-amino-1-(5''-phospho-D-ribosyl)-4-imidazolecarboxamide (R04640, EC 5.3.1.16). Catalysed by phosphoribosylformimino-5-aminoimidazole carboxamide ribotide isomerase: RGUI_3766.
Step 5: N-(5'-Phospho-D-1'-ribulosylformimino)-5-amino-1-(5''-phospho-D-ribosyl)-4-imidazolecarboxamide => D-erythro-1-(Imidazol-4-yl)glycerol 3-phosphate. N-(5'-Phospho-D-1'-ribulosylformimino)-5-amino-1-(5''-phospho-D-ribosyl)-4-imidazolecarboxamide + L-Glutamine <=> D-erythro-1-(Imidazol-4-yl)glycerol 3-phosphate + 1-(5'-Phosphoribosyl)-5-amino-4-imidazolecarboxamide + L-Glutamate (R04558, EC 4.3.2.10). Catalysed by imidazole glycerol-phosphate synthase subunit HisF: RGUI_3765; imidazole glycerol-phosphate synthase subunit HisH: RGUI_3751.
Step 6: D-erythro-1-(Imidazol-4-yl)glycerol 3-phosphate => 3-(Imidazol-4-yl)-2-oxopropyl phosphate. D-erythro-1-(Imidazol-4-yl)glycerol 3-phosphate <=> 3-(Imidazol-4-yl)-2-oxopropyl phosphate + H2O (R03457, EC 4.2.1.19). Catalysed by imidazoleglycerol-phosphate dehydratase: RGUI_3752.
Step 7: 3-(Imidazol-4-yl)-2-oxopropyl phosphate <=> L-Histidinol phosphate. L-Histidinol phosphate + 2-Oxoglutarate <=> 3-(Imidazol-4-yl)-2-oxopropyl phosphate + L-Glutamate (R03243, EC 2.6.1.9). Catalysed by histidinol-phosphate aminotransferase: RGUI_1422, RGUI_3796.
Step 8: L-Histidinol phosphate => L-Histidinol. Reaction R03013. No gene is listed for this step.
Step 9: L-Histidinol => L-Histidinal. L-Histidinol + NAD+ <=> L-Histidinal + NADH + H+ (R03012, EC 1.1.1.23). Catalysed by histidinol dehydrogenase: RGUI_1126, RGUI_1151.
Step 10: L-Histidinal => L-Histidine. L-Histidinal + H2O + NAD+ <=> L-Histidine + NADH + H+ (R01163, EC 1.1.1.23). Catalysed by histidinol dehydrogenase: RGUI_1126, RGUI_1151.

Further reactions
L-Glutamate + L-Cysteine => gamma-L-Glutamyl-L-cysteine. ATP + L-Glutamate + L-Cysteine <=> ADP + Orthophosphate + gamma-L-Glutamyl-L-cysteine (R00894, EC 6.3.2.2). Catalysed by glutamate---cysteine ligase: RGUI_2074.
Imidazole-4-acetaldehyde => Imidazole-4-acetate. Imidazole-4-acetaldehyde + NAD+ + H2O <=> Imidazole-4-acetate + NADH + H+ (R04065, EC 1.2.1.3). Catalysed by aldehyde dehydrogenase (NAD+): RGUI_0497, RGUI_2379, RGUI_3724, RGUI_4280.

The pathway described above: Histidine metabolism - Rhodovulum sp. P5
KEGG pathway rhc00340
Class: Metabolism > Amino acid metabolism
